Organism: Alteromonas marina. Proteins placed by automatic annotation (unreviewed entries).

Sub-pathway: acetyl-CoA from acetate
Step 1 of 2: acetate kinase (EC 2.7.2.1). Genes: ackA (RJ41_00570, A0A0B3YIT4)
  acetate + ATP = acetyl phosphate + ADP [RHEA:11352]
Step 2 of 2: phosphate acetyltransferase (EC 2.3.1.8). Genes: RJ41_00565 (A0A0B3YKJ3)
  acetyl-CoA + phosphate = acetyl phosphate + CoA [RHEA:19521]

Pathway: acetyl-CoA biosynthesis (metabolic intermediate biosynthesis) in Alteromonas marina.
